MapMan bin: Multi-process regulation > TOR (Target Of Rapamycin) signalling > protein kinase (YAK1)
Species: Brassica napus
Database: MapMan bin assignment (PLAZA 5.0)
Identifier: 27.10.3
Parent bin: Multi-process regulation > TOR (Target Of Rapamycin) signalling

Genes assigned to this bin (4):
A04p10070, A05p16450, C04p43540, C06p17410
